miR-targeted genes in muscle cell
Canis familiaris pathway, WikiPathways WP2005
This pathway was inferred from Homo sapiens pathway WP2005.gpml (WP2005_r135702) with a 92.0% conversion rate.
Classified as: microRNA pathway; muscle cell

This cataloge pathway was created using the database from "http://diana.cslab.ece.ntua.gr/tarbase/" with exclusions based on evidance type. This pathway only incldes miR targeted genes expressed in Muscle cells. This pathway is meant for data mapping.

How the pathway is wired:
- (MIR16-1, MIR16-2) -> (RETREG1, ARHGDIA, CACNA2D1, EGFR, PANX1, FNDC3B, PPIF, NAT6, CHORDC1, TMEM132A (TMEM109), BCL2, SHOC2, KPNA3, LAMTOR5, SPTLC1, TXN2, HMOX1, PSAT1, IFRD1, GALNT7 (LOC102152620), UBE4A, NAA15, GPAM, TPM3, SNX15, EIF4E (LOC119866572), GSTM4 (LOC479912), GFM1, ATG9A, PISD, RFT1, SRPRB, PHLDB2, SEC24A, PLK1, SLC38A1, MAP2K1IP1, PAFAH1B2, GNL3L, SLC38A5, TMEM43, LAMC1, IPO4, FGF2, ABHD10, GFPT1, SLC12A2, NOTCH2, MRPL20, IGF2R, CDK5RAP1, ACP2, RTN4, NAPG, ITGA2, LUZP1, CA12, RARS1, TPPP3, RAB30, IFRD2)
- (MIR1-1, MIR1-2) -> (PICALM, DHX15, WDFY1, NELFCD, POLA2, EHMT1, MTHFD2, SH3BGRL3, NRP1, KCNQ1, ASH2L, SYNE1, PTPRF (LOC119881742), ATP6V0A1, GAK, TPM3, RFT1, ITGB4, NOTCH2, TPM4, CPOX, GJA1, SRSF9, PDLIM7, HACD3, G6PD, UHRF1, MET, TPM2, GPD2, PTBP2, DNAJB1, CSRP1, MOV10, THBS1, TPM1, HDAC4, SFXN1, AP3D1, LRP1, CORO1C, WDR11, MRC2, EHMT2, CAND1, ARID1A, SSNA1, ANP32B, PWP1, LRRC8A, YWHAQ, PTMA, SNX6, AP3B1, COIL, KIAA1618, CDCP1, SLC25A1, CTSC, EGFR, PPIB, ADAR, ANPEP, AXL, ARCN1, GNPNAT1, ARF4)
- (MIR101-1, MIR101-2) -> EZH2
- MIR125A -> (ERBB2, ERBB3)
- MIR155 -> (GNA13, FMNL2, CBFB, RAB6A, ATP6V1C1, PDLIM5, CTNNB1, NT5E, UBE2J1, RAI14, MYO10, SDCBP, CLDN1, AMIGO2, TXNRD1, HSD17B12, CYP51A1, METTL7A (TMT1A), TM6SF1, BRPF3, CUL4B, WDFY1, PTPRJ, SYNE2, HSDL1, RAB27B, SNAP29, FAR1, PDE3A, RAB34, MYO1E, DNAJB1, TP53INP1, PICALM, ANKFY1, POLE4, BET1, LCLAT1, BACH1, TBCA, LPL, SYPL1, RCN2, MET, CEBPB, PRKCI, DSG2, MPZL1, PODXL, TRAM1, PKN2, MATR3, SCAMP1, CDK5RAP3, SH3BP4, RHEB, DHX40)
- MIR141 -> CLOCK
- MIR30A -> (TMED10, CPNE8, SLC4A7, ANPEP, STX7, NAPG, SYPL1, SLC7A11, TMEM87A, NCL (NUCLEOLIN), MBNL1, TMED7, UAP1, TMED2, CBFB, NT5E, ATP2A2, TLOC1, DOCK7, LMNB2, TNFRSF10B (LOC100688321), CHD1, RAD23B, GPD2, RAB27B, PTPA, SLC12A4, PPP3CA, SEC23A, CDCP1, NUCB1, NCEH1, POGLUT3, PAFAH1B2, ELMOD2, RBMS1, FRG1, STRN, PGM1, MET, GALNT1, TNFAIP2, NUFIP2, SLC38A1, GALNT7 (LOC102152620), TMEM41B, SLC9A3R2 (NHERF2), LTN1, P4HA2, IFRD1, SLC4A10, TMED3, MYO10, CNOT9, WNT5A, ATRX, SLC38A2, ITGA2)
- (MIR181B1, MIR181B2) -> (VSNL1, GRIA2)
- MIR206 -> (ESR1, FSTL1, GJA1)
- MIRLET7B -> (SCYL1, TPM2, GAK, SLC25A32, CIAO2A, IFRD1, SLC38A1, SPRYD4, RDH10, SYPL1, SLC25A24 (LOC490131), ATAD3B, IGF2BP1, THBS1, COIL)
- (MIRLET7C, MIRLET7A1, MIRLET7A2 (MIRLET7A-2), MIRLET7A3, MIRLET7B, MIRLET7D, MIRLET7E, MIRLET7F1, MIRLET7F2, MIRLET7G) -> (CAPG, SNAP23, SPRYD4, RDH10, RHOG, IFRD1, SPCS3, CARHSP1, IGF2BP1, NEDD4, HMGA1, TTC9C, PXDN, MARS2, FNDC3A, GEMIN7, POLD2, ANAPC1, VPS39, GRPEL2, CALCOCO2, UHRF1, AARSD1 (PTGES3L), IPO4, KRAS, TYMS, PGRMC1, ATAD3B, SLC25A24 (LOC490131), MTRR, SLC25A13, NXN, DOCK5, COMMD9, CSDE1, SLC1A4, ATP6V0A1, FADS2, CHMP2A, PPP1R7, CDKAL1, SLC25A32, THBS1, POLR2C, SCYL1, MRPS24, CIAO2A, CDIPT, CSNK1D)
- MIR23A -> CXCL12
- MIR29C -> (SPARC, SRSF10, COL1A2, COL3A1, TDG, COL1A1, LAMC1, DNMT3A)
- MIR23B -> NOTCH1
- MIR143 -> (MAPK12, MAPK7)
- MIR106A -> (CDKN1A / p21, RB1, ARID4B, HIPK3, MYLIP)
- (MIR129-1, MIR129-2) -> (CAMTA1, AGO3 (AGO4))
- MIR20A -> TGFBR2
- (MIR199A1, MIR199A2) -> MET
- (MIR24-1, MIR24-2) -> (MAPK14, ACVR1B, NOTCH1)
- MIR30A -> (CCN1, WDR82, VEZT, THBS1, SLC7A6, CDK6)
- MIR145 -> IRS1
- MIR20B -> (ARID4B, CDKN1A / p21, HIPK3, MYLIP)
- MIR199B -> LAMC2
- (MIR130A, MIR130B) -> CSF1
- MIR106B -> CDKN1A / p21
- (MIR26A1, MIR26A2 (MIR26A-2)) -> EZH2
- (MIR15A, MIR15B) -> (BCL2, DMTF1)
- MIR19B2 -> (HIPK3, MYLIP)
- (MIRLET7A1, MIRLET7A2 (MIRLET7A-2), MIRLET7A3) -> (NF2, CCND1, MTPN)
- MIR107 -> (BACE1, NFIA)
- (MIR34A, MIR34B, MIR34C) -> NOTCH1
- (MIR133B, MIR133A1, MIR133A2) -> (PTBP2, SRF, ERG)
- MIR21 -> (TPM1, PDCD4)
- MIR27B -> (NOTCH1, CYP1B1)
- MIR15B -> BCL2
- MIR1-1 -> G6PD
- MIR122 -> CCNG1
- MIR34A -> (E2F3, CCND1, CDK6)
- MIR221 -> (CDKN1B, KIT)
- MIR29A -> (DNMT3A, BACE1)
- MIRLET7G -> IGF2BP1
- MIR17 -> (NECAB3 (E2F1), NCOA3, CDKN1A / p21)
- (MIR20A, MIR20B) -> NECAB3 (E2F1)
- (MIR133A1, MIR133A2) -> PKM2
- (MIR124-1, MIR124-2, MIR124-3) -> (CD164, MTPN, ACAA2, MAPK14, MAGT1, RAVER2, ATP6V0E1, RDH10, LAMC1, SERP1)
- MIR372 -> CDKN1A / p21
- MIR222 -> (KIT, CDKN1B)
- (MIR29B1, MIR29B2) -> (MCL1, DNMT3A)
- MIR200A -> ZEB1
- MIR133B -> PKM2
- MIR92A2 (MIR92A-2) -> (MYLIP, HIPK3)
- MIR375 -> (ADIPOR2, C1QBP, MTPN, USP1)
- MIR223 -> NFIA
- MIR200B -> ZEB1
- MIR29B1 -> BACE1
- MIR140 -> HDAC4
- (MIR9-1, MIR9-2, MIR9-3) -> BACE1
- MIR200C -> ZEB1
- MIR378A -> TUSC2
- (MIR23A, MIR23B) -> HES1
- MIR520H -> ABCG2

Members (401): GNA13, TMED10, CAPG, CPNE8, SLC4A7, PICALM, ANPEP, MAPK12, TUSC2, RETREG1, ARHGDIA, SNAP23, CACNA2D1, FMNL2, SPRYD4, EGFR, STX7, DHX15, PANX1, NAPG, RDH10, SYPL1, WDFY1, NELFCD, CD164, MET, POLA2, BACE1, FNDC3B, CBFB, RAB6A, SCYL1, KIT, PPIF, SLC7A11, E2F3, ATP6V1C1, TMEM87A, NUCLEOLIN, HDAC4, RHOG, SPARC, MCL1, ARID4B, IFRD1, EHMT1, PDLIM5, CTNNB1, SRSF10, SPCS3, IRS1, MBNL1, TMED7, MTHFD2, NT5E, SH3BGRL3, UAP1, TMED2, CARHSP1, CHORDC1, NRP1, ESR1, KCNQ1, UBE2J1, IGF2BP1, TPM2, ADIPOR2, RAI14, TMEM109, CCN1, ASH2L, ATP2A2, MAPK14, TLOC1, MYO10, COL1A2, DOCK7, BCL2, SYNE1, CDKN1B, NEDD4, SHOC2, LOC119881742, ATP6V0A1, GAK, DNMT3A, HMGA1, ERBB2, SDCBP, CLDN1, LMNB2, TTC9C, PXDN, MTPN, LOC100688321, TPM3, RFT1, MARS2, ITGB4, FNDC3A, NOTCH2, TPM4, CPOX, GEMIN7, POLD2, CDKN1A, ANAPC1, PTBP2, KPNA3, NF2, CHD1, RAD23B, AMIGO2, GJA1, HIPK3, NFIA, TXNRD1, SLC25A32, COL3A1, GPD2, SRF, HSD17B12, SRSF9, CYP51A1, CLOCK, VSNL1, VPS39, RAB27B, CIAO2A, PDLIM7, NOTCH1, HACD3, GRPEL2, DMTF1, LAMC2, G6PD, CALCOCO2, PTPA, UHRF1, TMT1A, LAMTOR5, SPTLC1, TDG, ACAA2, SLC12A4, TXN2, HMOX1, PTGES3L, WDR82, E2F1, PPP3CA, SLC38A1, TM6SF1, PSAT1, BRPF3, SEC23A, CDCP1, DNAJB1, CUL4B, CSRP1, LOC102152620, PTPRJ, UBE4A, SYNE2, LOC490131, MAPK7, HSDL1, MOV10, NAA15, NUCB1, VEZT, NCOA3, FSTL1, THBS1, ZEB1, C1QBP, GPAM, MYLIP, SNAP29, NCEH1, FAR1, ERG, POGLUT3, TPM1, SFXN1, IPO4, SNX15, MAGT1, LOC119866572, AP3D1, LOC479912, LRP1, RAVER2, GFM1, CAMTA1, EZH2, AGO4, PDE3A, PAFAH1B2, ATG9A, HES1, ELMOD2, CORO1C, PISD, RBMS1, RAB34, KRAS, WDR11, FRG1, ERBB3, MRC2, EHMT2, STRN, CAND1, PGM1, TYMS, PGRMC1, ARID1A, SRPRB, SSNA1, MYO1E, GALNT1, ANP32B, PHLDB2, PWP1, CSF1, MTRR, ACVR1B, LRRC8A, SEC24A, PKM2, TNFAIP2, GRIA2, YWHAQ, NUFIP2, SLC25A13, ATP6V0E1, PLK1, TP53INP1, NXN, RB1, TMEM41B, COL1A1, MAP2K1IP1, GNL3L, SLC38A5, PTMA, ANKFY1, DOCK5, POLE4, TMEM43, NHERF2, BET1, LAMC1, SLC7A6, LTN1, SNX6, AP3B1, COMMD9, CCND1, FGF2, LCLAT1, CSDE1, COIL, BACH1, SLC1A4, TBCA, SERP1, LPL, P4HA2, CDK6, ABHD10, SLC4A10, TMED3, SLC25A1, FADS2, ABCG2, CNOT9, RCN2, GFPT1, CHMP2A, PPP1R7, SLC12A2, MRPL20, CEBPB, IGF2R, CTSC, CDKAL1, CDK5RAP1, POLR2C, CYP1B1, CXCL12, TGFBR2, PRKCI, PDCD4, DSG2, MRPS24, ACP2, MPZL1, RTN4, PODXL, PPIB, WNT5A, TRAM1, PKN2, ADAR, MATR3, USP1, ITGA2, CCNG1, LUZP1, CDIPT, AXL, SCAMP1, ATRX, SLC38A2, CA12, CDK5RAP3, ARCN1, CSNK1D, RARS1, TPPP3, SH3BP4, RAB30, GNPNAT1, RHEB, DHX40, IFRD2, ARF4, MIRLET7A1, MIRLET7A-2, MIRLET7G, MIRLET7B, MIRLET7C, MIRLET7D, MIRLET7E, MIRLET7F1, MIRLET7F2, MIR155, MIR16-1, MIR16-2, MIR1-1, MIR1-2, MIR30A, MIR101-1, MIR101-2, MIR106A, MIR106B, MIR107, MIR122, MIR124-1, MIR124-2, MIR124-3, MIR15B, MIR17, MIR133B, MIR125A, MIR129-1, MIR129-2, MIR130A, MIR130B, MIR133A, MIR140, MIR141, MIR143, MIR145, MIR15A, MIR181B2, MIR199A1, MIR199A2, MIR199B, MIR20A, MIR20B, MIR200A, MIR200B, MIR200C, MIR21, MIR221, MIR222, MIR223, MIR23A, MIR23B, MIR206, MIR29B1, MIR29B2, MIR29A, MIR26A1, MIR26A-2, MIR24-1, MIR24-2, MIR27B, MIR29C, MIR34A,
MIR34B, MIR34C, MIR375, MIR92A-2, MIR378A, MIR9-1, MIR9-2, MIR9-3

References:
- Skoufos G et al. (2024) TarBase-v9.0 extends experimentally supported miRNA-gene interactions to cell-types and virally encoded miRNAs. Nucleic Acids Res. PMID 37986224